One subsystem of AGORA2 Citrobacter youngae ATCC 29220, a genome-scale metabolic model of Citrobacter youngae ATCC 29220, version 2.01: 20 reactions and 18 genes.

reaction | equation | compartment | EC | gene rule | PMID
oxidoreductase | 2-Octaprenyl-3-methyl-6-methoxy-1,4-benzoquinone + Nicotinamide adenine dinucleotide phosphate - reduced + O2 => Water + Nicotinamide adenine dinucleotide phosphate + 2-Octaprenyl-3-methyl-5-hydroxy-6-methoxy-1,4-benzoquinone | cytosol | 1.14.13.- | 500640.5.3172_16.peg | -
3-demethylubiquinone-9 3-o-methyltransferase | S-Adenosyl-L-methionine + 2-Octaprenyl-3-methyl-5-hydroxy-6-methoxy-1,4-benzoquinone <=> S-Adenosyl-L-homocysteine + Ubiquinone-8 | cytosol | 2.1.1.64 | 500640.5.2383_11.peg or 500640.5.2383_11.peg | -
S-adenosylmethione:2-demthylmenaquinone methyltransferase (menaquinone 8) | 2-Demethylmenaquinone 8 + S-Adenosyl-L-methionine <=> S-Adenosyl-L-homocysteine + proton + Menaquinone 8 | cytosol | - | 500640.5.4559.peg | -
2-heptaprenyl-1,4-naphthoquinone methyltransferase (EC 2.1.1.163) | S-Adenosyl-L-methionine + Demethylphylloquinone <=> S-Adenosyl-L-homocysteine + proton + phylloquinone | cytosol | 2.1.1.- | 500640.5.peg.4559 or 500640.5.peg.4559 | -
Chorismate pyruvate lyase | chorismate => 4-hydroxybenzoate + Pyruvate | cytosol | 4.1.3.40 | 500640.5.4408_1.peg | -
Hydroxybenzoate octaprenyltransferase | 4-hydroxybenzoate + all-trans-Octaprenyl diphosphate => 3-Octaprenyl-4-hydroxybenzoate + Diphosphate | cytosol | 2.5.1.39 | 500640.5.4409_4.peg | -
Octaprenyl-hydroxybenzoate decarboxylase | 3-Octaprenyl-4-hydroxybenzoate + proton => 2-Octaprenylphenol + Carbon dioxide | cytosol | 4.1.1.- | 500640.5.4567_6.peg | -
R04987 | 2-Octaprenylphenol + proton + Nicotinamide adenine dinucleotide phosphate - reduced + O2 => 2-Octaprenyl-6-hydroxyphenol + Water + Nicotinamide adenine dinucleotide phosphate | cytosol | 1.14.13.- | 500640.5.4309.peg | -
2-octaprenyl-6-hydroxyphenol methylase | 2-Octaprenyl-6-hydroxyphenol + S-Adenosyl-L-methionine => 2-Octaprenyl-6-methoxyphenol + S-Adenosyl-L-homocysteine + proton | cytosol | 2.1.1.222, 2.1.1.64 | 500640.5.2383_11.peg or 500640.5.2383_11.peg | -
2-octaprenyl-6-methoxyphenol hydroxylase | 2-Octaprenyl-6-methoxyphenol + O2 => 2-Octaprenyl-6-methoxy-1,4-benzoquinone + Water | cytosol | 1.14.13.- | 500640.5.4310.peg | -
isochorismate synthase | chorismate <=> Isochorismate | cytosol | 5.4.99.6 | 500640.5.2413.peg | -
2-succinyl-5-enolpyruvyl-6-hydroxy-3-cyclohexene-1-carboxylic-acid synthase | 2-Oxoglutarate + proton + Isochorismate => 2-Succinyl-5-enolpyruvyl-6-hydroxy-3-cyclohexene-1-carboxylate + Carbon dioxide | cytosol | 2.2.1.9 | 500640.5.2412.peg | -
2-succinyl-6-hydroxy-2,4-cyclohexadiene-1-carboxylate synthase | 2-Succinyl-5-enolpyruvyl-6-hydroxy-3-cyclohexene-1-carboxylate => 2-Succinyl-6-hydroxy-2,4-cyclohexadiene-1-carboxylate + Pyruvate | cytosol | 4.2.99.20 | 500640.5.2411.peg | -
O-succinylbenzoate-CoA synthase | 2-Succinyl-6-hydroxy-2,4-cyclohexadiene-1-carboxylate => Water + o-Succinylbenzoate | cytosol | 4.2.1.- | 500640.5.2409.peg | -
o-succinylbenzoate-CoA ligase | ATP + Coenzyme A + o-Succinylbenzoate => AMP + Diphosphate + O-Succinylbenzoyl-CoA | cytosol | 6.2.1.26 | 500640.5.2408.peg | -
naphthoate synthase | O-Succinylbenzoyl-CoA => Coenzyme A + 1,4-Dihydroxy-2-naphthoate | cytosol | 4.1.3.36 | 500640.5.2410.peg | -
1,4-dihydroxy-2-naphthoate octaprenyltransferase (EC 2.5.1.74) | 1,4-Dihydroxy-2-naphthoate + Phytyl diphosphate <=> Carbon dioxide + Demethylphylloquinone + proton + Diphosphate | cytosol | 2.5.1.74 | 500640.5.peg.4618 | -
1,4-dihydroxy-2-naphthoate octaprenyltransferase | 1,4-Dihydroxy-2-naphthoate + all-trans-Octaprenyl diphosphate => 2-Demethylmenaquinone 8 + Carbon dioxide + proton + Diphosphate | cytosol | - | 500640.5.4618.peg | -
1,4-dihydroxy-2-naphthoate octaprenyltransferase | 1,4-Dihydroxy-2-naphthoate + proton + all-trans-Octaprenyl diphosphate => 2-Demethylmenaquinol 8 + Carbon dioxide + Diphosphate | cytosol | 2.5.1.74 | 500640.5.peg.4618 | -
1,4-dihydroxy-2-naphthoyl-CoA hydrolase | 1,4-Dihydroxy-2-naphthoyl-CoA + Water => Coenzyme A + 1,4-Dihydroxy-2-naphthoate + proton | cytosol | - | 500640.5.1359.peg | -

Subsystem: Ubiquinone and other terpenoid-quinone biosynthesis